Myo-inositol degradation into D-glucuronate in Balaenoptera acutorostrata

Class: Polyol metabolism. Proteins placed by automatic annotation (unreviewed entries).

Sub-pathway: D-glucuronate from myo-inositol
Step 1 of 1: inositol oxygenase (EC 1.13.99.1). Genes: MIOX (A0A384APN9)
  myo-inositol + O2 = D-glucuronate + H2O + H(+) [RHEA:23696]
